A KEGG organism pathway
Organism: Leucoraja erinaceus (little skate) (Eukaryotes > Animals > other Vertebrates > Cartilaginous fishes)
Genes are placed on KEGG's reference pathway by orthology. The organism may not use every step.

Reactions
* 2-Aminoethylphosphonate => CMP-2-aminoethylphosphonate. CTP + 2-Aminoethylphosphonate <=> Diphosphate + CMP-2-aminoethylphosphonate (R04247, EC 2.7.7.14). Catalysed by ethanolamine-phosphate cytidylyltransferase: pcyt2 (129708199).
* CMP-2-aminoethylphosphonate => Diacylglyceryl-2-aminoethylphosphonate. CMP-2-aminoethylphosphonate + 1,2-Diacyl-sn-glycerol <=> CMP + Diacylglyceryl-2-aminoethylphosphonate (R04920, EC 2.7.8.1). Catalysed by ethanolaminephosphotransferase: selenoi (129697160); choline/ethanolamine phosphotransferase: 129708777.
* N-Trimethyl-2-aminoethylphosphonate => CMP-N-trimethyl-2-aminoethylphosphonate. CTP + N-Trimethyl-2-aminoethylphosphonate <=> Diphosphate + CMP-N-trimethyl-2-aminoethylphosphonate (R02590, EC 2.7.7.15). Catalysed by choline-phosphate cytidylyltransferase: 129702658, 129703409.
* CMP-N-trimethyl-2-aminoethylphosphonate => Diacylglyceryl-N-trimethyl-2-aminoethylphosphonate. CMP-N-trimethyl-2-aminoethylphosphonate + 1,2-Diacyl-sn-glycerol <=> CMP + Diacylglyceryl-N-trimethyl-2-aminoethylphosphonate (R04922, EC 2.7.8.2). Catalysed by diacylglycerol cholinephosphotransferase: chpt1 (129706319); choline/ethanolamine phosphotransferase: 129708777.

Compounds on the reference map, across all species
Pyruvate; Acetate; Glycine; Formate; Phosphoenolpyruvate; Acetaldehyde; D-Ribose 5-phosphate; D-Ribose 1,5-bisphosphate; Methane; 3-Phosphonopyruvate; Phosphonoacetaldehyde; 2-Aminoethylphosphonate; L-Phosphinothricin; 2-Amino-3-phosphonopropanoate; CMP-2-aminoethylphosphonate; CMP-N-trimethyl-2-aminoethylphosphonate; Diacylglyceryl-2-aminoethylphosphonate; Diacylglyceryl-N-trimethyl-2-aminoethylphosphonate; Lipophosphonoglycan; (2-Amino-1-hydroxyethyl)phosphonate; N-Monomethyl-2-aminoethylphosphonate; N-Dimethyl-2-aminoethylphosphonate; Ceramide 2-aminoethylphosphonate; Phosphonoacetate; Ciliatocholate; 1-Carboxyvinyl carboxyphosphonate; 3-(Hydrohydroxyphosphoryl)pyruvate; 2-Hydroxyethylphosphonate; Hydroxymethylphosphonate; Phosphonoformate; Bialaphos; N-Trimethyl-2-aminoethylphosphonate; Rhizocticin B; 2-Oxo-4-phosphonobutanoate; FR 900098; Formylphosphonate; Rhizocticin A; Phosphonoformyl-CMP; 2-Phosphinomethylmalate; Deamino-alpha-keto-demethylphosphinothricin; N-Acetyldemethylphosphinothricin; N-Acetyldemethylphosphinothricin tripeptide; N-Acetylbialaphos; N-Acetylphosphinothricin; Rhizocticin C; Rhizocticin D; Demethylphosphinothricin; Methylphosphonate; alpha-D-Ribose 1-methylphosphonate 5-triphosphate; alpha-D-Ribose 1-methylphosphonate 5-phosphate; alpha-D-Ribose 1,2-cyclic phosphate 5-phosphate; D-Ribose 2,5-bisphosphate; 3-Phosphinomethylmalate; 2-Acetamidoethylphosphonate; N-Ethylacetamide; (R)-2-(Phosphonomethyl)malate

The pathway described above: Phosphonate and phosphinate metabolism - Leucoraja erinaceus (little skate)
KEGG pathway leri00440
Class: Metabolism > Metabolism of other amino acids

Natural products containing carbon-phosphorous bonds, so-called C-P compounds, are derivatives of phosphonate and phosphinate with substitution of alkyl group for hydrogen of phosphorus-hydrogen bonds. C-P compounds have been found in many organisms, but only protists and bacteria, mostly Actinobacteria, have biosynthetic capacity. A common reaction in the biosynthetic pathway is C-P bond forming reaction from phosphoenolpyruvate (PEP) to phosphonopyruvate (PnPy) catalyzed by PEP phosphomutase. 2-Aminoethylphosphonate (AEP) is the most abundant C-P compound in the natural world. AEP derivatives include phosphonoprotein, phosphonoglycan, and phosphonolipid. Other known C-P compounds are bioactive substances used in medicine (antibiotics) and agriculture (herbicide) such as fosfomycin, FR-33289, rhizocticin, and bialaphos.

Related pathways
* Glycolysis / Gluconeogenesis; Pentose phosphate pathway; Glycine, serine and threonine metabolism
